UDP-alpha-D-glucuronate biosynthesis in Billgrantia pellis

Class: Nucleotide-sugar biosynthesis. Proteins placed by automatic annotation (unreviewed entries).

Sub-pathway: UDP-alpha-D-glucuronate from UDP-alpha-D-glucose
Step 1 of 1: UDP-glucose 6-dehydrogenase (EC 1.1.1.22). Genes: F0A17_06285 (A0A7V7FZS3), F0A17_02855 (A0A7V7KJT6)
  UDP-alpha-D-glucose + 2 NAD(+) + H2O = UDP-alpha-D-glucuronate + 2 NADH + 3 H(+) [RHEA:23596]
